Organism: Zea mays Oh43
Source: MaizeGDB_E2P2_Oh43 E2P2 pathway table (computationally predicted pathway/genome database)
The source copy stores no step order; order and directions below are inferred from shared metabolites.

Steps:
1. geranylgeranyl diphosphate => (-)-ent-copalyl diphosphate (EC 5.5.1.13)
   enzyme: ent-copalyl diphosphate synthase, encoded by Zm00039ab021480, Zm00039ab048730, Zm00039ab168920, Zm00039ab168980, Zm00039ab169000
2. (-)-ent-copalyl diphosphate => diphosphate + ent-kaurene (EC 4.2.3.19)
   enzyme: ent-kaurene synthase, encoded by Zm00039ab071230, Zm00039ab178070, Zm00039ab424440
3. ent-kaurene + H+ + NADPH + dioxygen => kauralexin A1 + H2O + NADP+ (EC 1.14.13.-)
   no enzyme is linked to this step in the database
4. kauralexin A1 + dioxygen => kauralexin A3 + H2O (EC 1.13.12.-)
   no enzyme is linked to this step in the database
5. kauralexin A3 + NADPH + dioxygen => NADP+ + H2O + kauralexin A2 (EC 1.14.13.-)
   no enzyme is linked to this step in the database
6. (-)-ent-copalyl diphosphate => diphosphate + ent-isokaurene (EC 4.2.3.103)
   enzyme: ent-isokaurene synthase, encoded by Zm00039ab200850, Zm00039ab384630
   follows step 1
7. ent-isokaurene + H+ + NADPH + dioxygen => kauralexin B1 + H2O + NADP+ (EC 1.14.13.-)
   no enzyme is linked to this step in the database
8. kauralexin B1 + dioxygen => kauralexin B3 + H2O (EC 1.13.12.-)
   no enzyme is linked to this step in the database
9. kauralexin B3 + NADPH + dioxygen => NADP+ + H2O + kauralexin B2 (EC 1.14.13.-)
   no enzyme is linked to this step in the database

Genes (10): Zm00039ab021480, Zm00039ab048730, Zm00039ab168920, Zm00039ab168980, Zm00039ab169000, Zm00039ab071230, Zm00039ab178070, Zm00039ab424440, Zm00039ab200850, Zm00039ab384630

Pathway name: kauralexin biosynthesis

Identifier: PWY-6887
Pathway class: Diterpenoid Biosynthesis; Terpenoid Phytoalexin Biosynthesis
Sub-pathways: ent-kaurene biosynthesis I
Expected taxonomic range: Embryophyta
Expected taxonomic range: Embryophyta
References: PMID 16660976, 21402917, 17141283

Summary (from the reference record of this pathway):
General Background Kauralexins are a class of ent-kaurene-related diterpenoid defense compounds found in maize. They are produced in response to a variety of biotic threats, including the larvae of the European corn borer Ostrinia nubilalis and fungi such as Rhizopus microsporus and Fusarium graminearum. Jasmonic acid and ethylene can also work synergistically to promote kauralexin production. Kauralexins can also be detected in the scutella of 19 diverse maize inbred lines suggesting that these compounds are broadly or universally expressed among all maize varieties [PMID 21402917]. Importantly, at low concentrations, kauralexin A3 and kauralexin B3 reduce the growth of R. microsporus and C.graminicola. In addition, in choice and nonchoice assays Ostrinia nubilalis consume less tissue treated with these compounds than untreated control tissue, indicating that kauralexins also have anti-feedant properties [PMID 21402917]. About This Pathway Although many of the compounds in this pathway have been identified experimentally, notably kauralexin A1, A2, A3, and B1, B2, and B3 [PMID 21402917] the overall pathway scheme is proposed largely based on the sequence of enzymatic activities observed in other terpenoid biosynthetic routes, such as juvenile hormone III biosynthesis I. Several lines of evidence suggest that kauralexin production depends on the activity of An2, including the increased level of An2 transcripts that accumulate prior to kauralexin accumulation [PMID 21402917]. Tranformation of ent-CPP to ent-kaurene and ent-isokaurene likely requires the activity two different synthases. In rice, these labdane-related diterpene cyclases show show quite stringent specificity. For example, OsKS1 (kaurane synthase 1) produces ent-kaurene whereas OsKSL5/6 (kaurane-synthase-like 5/6) appears to primarily catalyze the formation of ent-isokaurene [PMID 17141283]. Maize may have similarly stereospecific kaurene synthases. The remainder of the reactions in the pathway are likely catalyzed by one or more cytochrome p450 enzymes and the predicted NADPH cofactors and oxygen inputs have been included on that basis. It is likely that these p450 enzymes would catalyze the formation of an alcohol and then its conversion to an aldehyde and finally a carboxylic acid to give rise to kauralexin A1 and kauralexin B1. The same series of reactions would likely be repeated on a different carbon atom to produce first two alcohols (not shown) followed by aldehydes kauralexin A3 and kauralexin B3 and finally the dicarboxylates kauralexin A2 and kauralexin B2. This series of reactions has been observed for several other p450 enzymes that act in plant secondary metabolism, such as those that participate in costunolide biosynthesis and gibberellin metabolism [PMID 12127586, 20351109, 11722763]. Identification of all of the unknown enzymes and the intermediate compounds that participate in kauralexin biosynthesis will lead to a better understanding of this overall pathway and its role in maize defense against fungi, herbivory, and other biotic threats.
